Thiamine metabolism - Thiorhodovibrio winogradskyi
KEGG pathway twg00730
Organism: Thiorhodovibrio winogradskyi (Prokaryotes > Bacteria > other Gammaproteobacteria > Thiorhodovibrio)
Genes are placed on KEGG's reference pathway by orthology. The organism may not use every step.
Class: Metabolism > Metabolism of cofactors and vitamins

[Thiamine salvage pathway, HMP/HET => TMP (module M00899, complete in this genome)]
1) 5-(2-Hydroxyethyl)-4-methylthiazole => 4-Methyl-5-(2-phosphooxyethyl)thiazole. ATP + 5-(2-Hydroxyethyl)-4-methylthiazole <=> ADP + 4-Methyl-5-(2-phosphooxyethyl)thiazole (R04448, EC 2.7.1.50). Catalysed by hydroxyethylthiazole kinase: thiM (Thiowin_03592).
2) New starting compound: 4-Amino-5-hydroxymethyl-2-methylpyrimidine => 4-Amino-2-methyl-5-(phosphooxymethyl)pyrimidine. ATP + 4-Amino-5-hydroxymethyl-2-methylpyrimidine <=> ADP + 4-Amino-2-methyl-5-(phosphooxymethyl)pyrimidine (R03471, EC 2.7.1.49). Catalysed by hydroxymethylpyrimidine/phosphomethylpyrimidine kinase: thiD (Thiowin_00784).
3) 4-Amino-2-methyl-5-(phosphooxymethyl)pyrimidine => 4-Amino-5-hydroxymethyl-2-methylpyrimidine diphosphate. ATP + 4-Amino-2-methyl-5-(phosphooxymethyl)pyrimidine <=> ADP + 4-Amino-5-hydroxymethyl-2-methylpyrimidine diphosphate (R04509, EC 2.7.4.7). Catalysed by hydroxymethylpyrimidine/phosphomethylpyrimidine kinase: thiD.
4) 4-Amino-5-hydroxymethyl-2-methylpyrimidine diphosphate + 4-Methyl-5-(2-phosphooxyethyl)thiazole => Thiamin monophosphate. 4-Amino-5-hydroxymethyl-2-methylpyrimidine diphosphate + 4-Methyl-5-(2-phosphooxyethyl)thiazole <=> Diphosphate + Thiamin monophosphate (R03223, EC 2.5.1.3). Catalysed by thiamine-phosphate pyrophosphorylase: thiE (Thiowin_03593).

[Thiamine biosynthesis, prokaryotes, AIR (+ DXP/glycine) => TMP/TPP (module M00895, partly present)]
1) Sulfur-carrier protein => Adenylyl-[sulfur-carrier protein]. Reaction R07459. No gene is listed for this step.
2) Adenylyl-[sulfur-carrier protein] => Thiocarboxy-[sulfur-carrier protein]. Reaction R07461. No gene is listed for this step.
3) New starting compound: Glycine => Iminoglycine. Glycine + Oxygen <=> Iminoglycine + Hydrogen peroxide (R07463, EC 1.4.3.19). Catalysed by glycine oxidase: thiO (Thiowin_04410).
4) 1-Deoxy-D-xylulose 5-phosphate + Iminoglycine + Thiocarboxy-[sulfur-carrier protein] => 2-[(2R,5Z)-2-Carboxy-4-methylthiazol-5(2H)-ylidene]ethyl phosphate. 1-Deoxy-D-xylulose 5-phosphate + Iminoglycine + Thiocarboxy-[sulfur-carrier protein] <=> 2-[(2R,5Z)-2-Carboxy-4-methylthiazol-5(2H)-ylidene]ethyl phosphate + Sulfur-carrier protein + 2 H2O (R10247, EC 2.8.1.10). Catalysed by thiazole synthase: thiG (Thiowin_04234).
5) 2-[(2R,5Z)-2-Carboxy-4-methylthiazol-5(2H)-ylidene]ethyl phosphate => 2-(2-Carboxy-4-methylthiazol-5-yl)ethyl phosphate. Reaction R09977. No gene is listed for this step.
6) New starting compound: Aminoimidazole ribotide => 4-Amino-2-methyl-5-(phosphooxymethyl)pyrimidine. Aminoimidazole ribotide + S-Adenosyl-L-methionine <=> 4-Amino-2-methyl-5-(phosphooxymethyl)pyrimidine + 5'-Deoxyadenosine + L-Methionine + Formate + CO (R03472, EC 4.1.99.17). Catalysed by phosphomethylpyrimidine synthase: thiC (Thiowin_02112).
7) 4-Amino-2-methyl-5-(phosphooxymethyl)pyrimidine => 4-Amino-5-hydroxymethyl-2-methylpyrimidine diphosphate. Reaction R04509 (thiD), as in step 3 of module M00899.
8) 4-Amino-5-hydroxymethyl-2-methylpyrimidine diphosphate + 2-(2-Carboxy-4-methylthiazol-5-yl)ethyl phosphate => Thiamin monophosphate. 4-Amino-5-hydroxymethyl-2-methylpyrimidine diphosphate + 2-(2-Carboxy-4-methylthiazol-5-yl)ethyl phosphate <=> Thiamin monophosphate + Diphosphate + CO2 (R10712, EC 2.5.1.3). Catalysed by thiamine-phosphate pyrophosphorylase: thiE.
9) Thiamin monophosphate => Thiamin diphosphate. ATP + Thiamin monophosphate <=> ADP + Thiamin diphosphate (R00617, EC 2.7.4.16). Catalysed by thiamine-monophosphate kinase: thiL (Thiowin_00006).

[Further reactions]
- Thiamin monophosphate => Thiamine. Thiamin monophosphate + H2O <=> Thiamine + Orthophosphate (R02135, EC 3.1.3.100). Catalysed by ribosome biogenesis GTPase / thiamine phosphate phosphatase: rsgA_1 (Thiowin_00907), rsgA_2 (Thiowin_01905), rsgA_3 (Thiowin_02572).
- Thiamin diphosphate => Thiamin monophosphate. Thiamin diphosphate + H2O <=> Thiamin monophosphate + Orthophosphate (R00615, EC 3.6.1.-). Catalysed by ribosome biogenesis GTPase / thiamine phosphate phosphatase: rsgA_1, rsgA_2, rsgA_3.
- Thiamin diphosphate => Thiamin triphosphate. Thiamin diphosphate + ADP <=> Thiamin triphosphate + AMP (R11319, EC 2.7.4.3). Catalysed by adenylate kinase: adk (Thiowin_00563).
- D-Glyceraldehyde 3-phosphate + Pyruvate => 1-Deoxy-D-xylulose 5-phosphate. Pyruvate + D-Glyceraldehyde 3-phosphate <=> 1-Deoxy-D-xylulose 5-phosphate + CO2 (R05636, EC 2.2.1.7). Catalysed by 1-deoxy-D-xylulose-5-phosphate synthase: dxs_2 (Thiowin_03630).
- [Enzyme]-cysteine + L-Cysteine => [Enzyme]-S-sulfanylcysteine. [Enzyme]-cysteine + L-Cysteine <=> [Enzyme]-S-sulfanylcysteine + L-Alanine (R07460, EC 2.8.1.7). Catalysed by cysteine desulfurase: nifS (Thiowin_02439).

[Modules complete in this genome]
- Thiamine salvage pathway, HMP/HET => TMP (M00899)
